Menaquinone biosynthesis in Acinetobacter equi

Class: Quinol/quinone metabolism. Proteins placed by automatic annotation (unreviewed entries).

Sub-pathway: menaquinol from 1,4-dihydroxy-2-naphthoate
Step 2 of 2: demethylmenaquinone methyltransferase (EC 2.1.1.163); 2-methoxy-6-polyprenyl-1,4-benzoquinol methylase (EC 2.1.1.201). Genes: ubiE (AOY20_05640, A0A0N9VY53)
  a 2-demethylmenaquinol + S-adenosyl-L-methionine = a menaquinol + S-adenosyl-L-homocysteine + H(+) [RHEA:42640]
  a 2-methoxy-6-(all-trans-polyprenyl)benzene-1,4-diol + S-adenosyl-L-methionine = a 5-methoxy-2-methyl-3-(all-trans-polyprenyl)benzene-1,4-diol + S-adenosyl-L-homocysteine + H(+) [RHEA:28286]

Not placed at a step:
Member: 1,4-dihydroxy-2-naphthoyl-CoA synthase (EC 4.1.3.36). Genes: menB (AOY20_11400, A0A0N9VF41)
  2-succinylbenzoyl-CoA + H(+) = 1,4-dihydroxy-2-naphthoyl-CoA + H2O [RHEA:26562]
